Organism: Oryza brachyantha
Source: MapMan bin assignment (PLAZA 5.0)

Genes assigned to this bin (1):
- OB02G24190

MapMan bin: Cytoskeleton organisation > actin and tubulin folding > Prefoldin co-chaperone complex > component PFD1
Identifier: 20.3.2.1
Parent bin: Cytoskeleton organisation > actin and tubulin folding > Prefoldin co-chaperone complex
